A KEGG organism pathway
Organism: Terribacillus sp. DMT04 (Prokaryotes > Bacteria > Bacilli > Terribacillus)
Derived from the reference map by orthology, which does not show that the pathway is active here.

Reaction sequence 1
Step 1: UMP <=> UDP. ATP + UMP <=> ADP + UDP (R00158, EC 2.7.4.22). Catalysed by uridylate kinase: pyrH (KS242_08135).
Step 2: UDP <=> UTP. ATP + UDP <=> ADP + UTP (R00156, EC 2.7.4.6). Catalysed by nucleoside-diphosphate kinase: ndk (KS242_09510).
Step 3: UTP => CTP. ATP + UTP + Ammonia <=> ADP + Orthophosphate + CTP (R00571, EC 6.3.4.2). Catalysed by CTP synthase: KS242_14445. Alternatively: ATP + UTP + L-Glutamine + H2O <=> ADP + Orthophosphate + CTP + L-Glutamate (R00573, EC 6.3.4.2). Catalysed by CTP synthase: KS242_14445.
Step 4: CTP <=> CDP. ATP + CDP <=> ADP + CTP (R00570, EC 2.7.4.6). Catalysed by nucleoside-diphosphate kinase: ndk.

Reaction sequence 2
Step 1: ADP => dADP. dADP + Thioredoxin disulfide + H2O <=> Thioredoxin + ADP (R02017, EC 1.17.4.1). Catalysed by ribonucleoside-diphosphate reductase alpha chain: KS242_02820; ribonucleoside-diphosphate reductase beta chain: KS242_16640.
Step 2: dADP => dATP. ATP + dADP <=> ADP + dATP (R01137, EC 2.7.4.6). Catalysed by nucleoside-diphosphate kinase: ndk.
Step 3: New starting compound: GDP => dGDP. dGDP + Thioredoxin disulfide + H2O <=> GDP + Thioredoxin (R02019, EC 1.17.4.1). Catalysed by ribonucleoside-diphosphate reductase alpha chain: KS242_02820; ribonucleoside-diphosphate reductase beta chain: KS242_16640.
Step 4: dGDP => dGTP. ATP + dGDP <=> ADP + dGTP (R01857, EC 2.7.4.6). Catalysed by nucleoside-diphosphate kinase: ndk.
Step 5: New starting compound: CDP => dCDP. dCDP + Thioredoxin disulfide + H2O <=> Thioredoxin + CDP (R02024, EC 1.17.4.1). Catalysed by ribonucleoside-diphosphate reductase alpha chain: KS242_02820; ribonucleoside-diphosphate reductase beta chain: KS242_16640.
Step 6: dCDP <=> dCTP. ATP + dCDP <=> ADP + dCTP (R02326, EC 2.7.4.6). Catalysed by nucleoside-diphosphate kinase: ndk.
Step 7: New starting compound: UDP => dUDP. dUDP + Thioredoxin disulfide + H2O <=> Thioredoxin + UDP (R02018, EC 1.17.4.1). Catalysed by ribonucleoside-diphosphate reductase alpha chain: KS242_02820; ribonucleoside-diphosphate reductase beta chain: KS242_16640.
Step 8: dUDP <=> dUTP. ATP + dUDP <=> ADP + dUTP (R02331, EC 2.7.4.6). Catalysed by nucleoside-diphosphate kinase: ndk.

Reaction sequence 3
Step 1: L-Glutamine => Carbamoyl phosphate. 2 ATP + L-Glutamine + HCO3- + H2O <=> 2 ADP + Orthophosphate + L-Glutamate + Carbamoyl phosphate (R00575, EC 6.3.5.5). Catalysed by carbamoyl-phosphate synthase large subunit: carB (KS242_02705), carB (KS242_07645); carbamoyl-phosphate synthase small subunit: KS242_02700, KS242_07640.
Step 2: Carbamoyl phosphate => N-Carbamoyl-L-aspartate. Carbamoyl phosphate + L-Aspartate <=> Orthophosphate + N-Carbamoyl-L-aspartate (R01397, EC 2.1.3.2). Catalysed by aspartate carbamoyltransferase catalytic subunit: KS242_07630.
Step 3: N-Carbamoyl-L-aspartate <=> (S)-Dihydroorotate. (S)-Dihydroorotate + H2O <=> N-Carbamoyl-L-aspartate (R01993, EC 3.5.2.3). Catalysed by dihydroorotase: KS242_07635.
Step 4: (S)-Dihydroorotate <=> Orotate. (S)-Dihydroorotate + NAD+ <=> Orotate + H+ + NADH (R01869, EC 1.3.1.14). Catalysed by dihydroorotate dehydrogenase electron transfer subunit: KS242_07650; dihydroorotate dehydrogenase (NAD+) catalytic subunit: KS242_07655.
Step 5: Orotate + 5-Phospho-alpha-D-ribose 1-diphosphate <=> Orotidine 5'-phosphate. Orotidine 5'-phosphate + Diphosphate <=> Orotate + 5-Phospho-alpha-D-ribose 1-diphosphate (R01870, EC 2.4.2.10). Catalysed by orotate phosphoribosyltransferase: pyrE (KS242_07665).
Step 6: Orotidine 5'-phosphate => UMP. Orotidine 5'-phosphate <=> UMP + CO2 (R00965, EC 4.1.1.23). Catalysed by orotidine-5'-phosphate decarboxylase: pyrF (KS242_07660).

Reaction sequence 4 (genes listed for only part of it)
Step 1: UDP => dUDP. Reaction R02018 (KS242_02820, KS242_16640), as in step 7 of reaction sequence 2.
Step 2: dUDP <=> dUTP. Reaction R02331 (ndk), as in step 8 of reaction sequence 2.
Step 3: dUTP => dUMP. Reaction R02100. No gene is listed for this step.
Step 4: dUMP => dTMP. dUMP + 5,10-Methylenetetrahydrofolate <=> Dihydrofolate + dTMP (R02101, EC 2.1.1.45). Catalysed by thymidylate synthase: KS242_09205.
Step 5: dTMP => dTDP. ATP + dTMP <=> ADP + dTDP (R02094, EC 2.7.4.9). Catalysed by dTMP kinase: tmk (KS242_00340).
Step 6: dTDP <=> dTTP. ATP + dTDP <=> ADP + dTTP (R02093, EC 2.7.4.6). Catalysed by nucleoside-diphosphate kinase: ndk.

Further reactions
  Uracil => UMP. UMP + Diphosphate <=> Uracil + 5-Phospho-alpha-D-ribose 1-diphosphate (R00966, EC 2.4.2.9). Catalysed by uracil phosphoribosyltransferase: upp (KS242_14355); pyrimidine operon attenuation protein / uracil phosphoribosyltransferase: pyrR (KS242_07620).
  UMP => Uridine. UMP + H2O <=> Uridine + Orthophosphate (R00963, EC 3.1.3.5). Catalysed by 5'-nucleotidase: KS242_12410; 5'/3'-nucleotidase: surE (KS242_06675).
  Uridine => UMP. ATP + Uridine <=> ADP + UMP (R00964, EC 2.7.1.48). Catalysed by uridine kinase: udk (KS242_10765).
  Uridine => UMP. UTP + Uridine <=> UDP + UMP (R00967). Catalysed by uridine kinase: udk.
  Uridine => UMP. GTP + Uridine <=> GDP + UMP (R00968, EC 2.7.1.48). Catalysed by uridine kinase: udk.
  Uridine => UMP. ITP + Uridine <=> IDP + UMP (R00970). Catalysed by uridine kinase: udk.
  Uridine <=> Uracil. Uridine + Orthophosphate <=> Uracil + alpha-D-Ribose 1-phosphate (R01876, EC 2.4.2.2). Catalysed by pyrimidine-nucleoside phosphorylase: KS242_09780.
  Uridine => UMP. dGTP + Uridine <=> dGDP + UMP (R01880). Catalysed by uridine kinase: udk.
  Uridine => UMP. dTTP + Uridine <=> dTDP + UMP (R02097). Catalysed by uridine kinase: udk.
  Uridine => UMP. dCTP + Uridine <=> dCDP + UMP (R02327). Catalysed by uridine kinase: udk.
  Uridine => UMP. dUTP + Uridine <=> dUDP + UMP (R02332). Catalysed by uridine kinase: udk.
  dUMP => dUDP. ATP + dUMP <=> ADP + dUDP (R02098, EC 2.7.4.9). Catalysed by dTMP kinase: tmk.
  dUMP => Deoxyuridine. dUMP + H2O <=> Deoxyuridine + Orthophosphate (R02102, EC 3.1.3.5). Catalysed by 5'-nucleotidase: KS242_12410; 5'/3'-nucleotidase: surE.
  Deoxyuridine => dUMP. ATP + Deoxyuridine <=> ADP + dUMP (R02099, EC 2.7.1.21). Catalysed by thymidine kinase: KS242_14410.
  Deoxyuridine <=> Uracil. Deoxyuridine + Orthophosphate <=> Uracil + 2-Deoxy-D-ribose 1-phosphate (R02484, EC 2.4.2.2). Catalysed by pyrimidine-nucleoside phosphorylase: KS242_09780.
  dTMP => Thymidine. dTMP + H2O <=> Thymidine + Orthophosphate (R01569, EC 3.1.3.5). Catalysed by 5'-nucleotidase: KS242_12410; 5'/3'-nucleotidase: surE.
  Thymidine => dTMP. ATP + Thymidine <=> ADP + dTMP (R01567, EC 2.7.1.21). Catalysed by thymidine kinase: KS242_14410.
  Thymidine <=> Thymine + 2-Deoxy-D-ribose 1-phosphate. Thymidine + Orthophosphate <=> Thymine + 2-Deoxy-D-ribose 1-phosphate (R01570, EC 2.4.2.2). Catalysed by pyrimidine-nucleoside phosphorylase: KS242_09780.
  Cytosine => Uracil. Cytosine + H2O <=> Uracil + Ammonia (R00974, EC 3.5.4.1). Catalysed by cytosine/creatinine deaminase: KS242_16100.
  Cytosine <=> Cytidine. Cytidine + Orthophosphate <=> Cytosine + alpha-D-Ribose 1-phosphate (R02296, EC 2.4.2.2). Catalysed by pyrimidine-nucleoside phosphorylase: KS242_09780.
  Cytidine => CMP. ATP + Cytidine <=> ADP + CMP (R00513, EC 2.7.1.48). Catalysed by uridine kinase: udk.
  CMP => Cytidine. CMP + H2O <=> Cytidine + Orthophosphate (R00511, EC 3.1.3.5). Catalysed by 5'-nucleotidase: KS242_12410; 5'/3'-nucleotidase: surE.
  Cytidine => CMP. UTP + Cytidine <=> UDP + CMP (R00516). Catalysed by uridine kinase: udk.
  CMP <=> CDP. ATP + CMP <=> ADP + CDP (R00512, EC 2.7.4.25). Catalysed by CMP/dCMP kinase: cmk (KS242_09570).
  dCMP => dUMP. dCMP + H2O <=> dUMP + Ammonia (R01663, EC 3.5.4.12). Catalysed by dCMP deaminase: KS242_10645.
  dCMP => Deoxycytidine. dCMP + H2O <=> Deoxycytidine + Orthophosphate (R01664, EC 3.1.3.5). Catalysed by 5'-nucleotidase: KS242_12410; 5'/3'-nucleotidase: surE.
  Deoxycytidine => dCMP. ATP + Deoxycytidine <=> ADP + dCMP (R01666, EC 2.7.1.74). Catalysed by deoxyadenosine/deoxycytidine kinase: KS242_00095.
  dCMP <=> dCDP. ATP + dCMP <=> ADP + dCDP (R01665, EC 2.7.4.25). Catalysed by CMP/dCMP kinase: cmk.
  2'-Deoxy-5-hydroxymethylcytidine-5'-diphosphate => 2'-Deoxy-5-hydroxymethylcytidine-5'-triphosphate. 2'-Deoxy-5-hydroxymethylcytidine-5'-diphosphate + ATP <=> 2'-Deoxy-5-hydroxymethylcytidine-5'-triphosphate + ADP (R00139, EC 2.7.4.6). Catalysed by nucleoside-diphosphate kinase: ndk.
  Deoxycytidine => Deoxyuridine. Deoxycytidine + H2O <=> Deoxyuridine + Ammonia (R02485, EC 3.5.4.5). Catalysed by cytidine deaminase: KS242_09315.
  Cytidine => CMP. GTP + Cytidine <=> GDP + CMP (R00517, EC 2.7.1.48). Catalysed by uridine kinase: udk.
  Cytidine => CMP. dATP + Cytidine <=> dADP + CMP (R01548). Catalysed by uridine kinase: udk.
  Cytidine => Uridine. Cytidine + H2O <=> Uridine + Ammonia (R01878, EC 3.5.4.5). Catalysed by cytidine deaminase: KS242_09315.
  Cytidine => CMP. dGTP + Cytidine <=> dGDP + CMP (R02091). Catalysed by uridine kinase: udk.
  Cytidine => CMP. dCTP + Cytidine <=> dCDP + CMP (R02371). Catalysed by uridine kinase: udk.
  Cytidine => CMP. dUTP + Cytidine <=> dUDP + CMP (R02372). Catalysed by uridine kinase: udk.
  5-Methylcytosine => Thymine. 5-Methylcytosine + H2O <=> Thymine + Ammonia (R01411, EC 3.5.4.1). Catalysed by cytosine/creatinine deaminase: KS242_16100.
  2',3'-Cyclic UMP => 3'-UMP. 2',3'-Cyclic UMP + H2O <=> 3'-UMP (R03538, EC 3.1.4.16). Catalysed by 2',3'-cyclic-nucleotide 2'-phosphodiesterase / 3'-nucleotidase: KS242_14865; 2',3'-cyclic-nucleotide 2'-phosphodiesterase: KS242_08355.
  3'-UMP => Uridine. 3'-UMP + H2O <=> Uridine + Orthophosphate (R01877, EC 3.1.3.6). Catalysed by 2',3'-cyclic-nucleotide 2'-phosphodiesterase / 3'-nucleotidase: KS242_14865; 5'/3'-nucleotidase: surE.
  2',3'-Cyclic CMP => 3'-CMP. 2',3'-Cyclic CMP + H2O <=> 3'-CMP (R03929, EC 3.1.4.16). Catalysed by 2',3'-cyclic-nucleotide 2'-phosphodiesterase / 3'-nucleotidase: KS242_14865; 2',3'-cyclic-nucleotide 2'-phosphodiesterase: KS242_08355.
  3'-CMP => Cytidine. 3'-CMP + H2O <=> Cytidine + Orthophosphate (R02370, EC 3.1.3.6). Catalysed by 2',3'-cyclic-nucleotide 2'-phosphodiesterase / 3'-nucleotidase: KS242_14865; 5'/3'-nucleotidase: surE.

This pathway is Pyrimidine metabolism - Terribacillus sp. DMT04.
KEGG pathway taid00240
Class: Metabolism > Nucleotide metabolism

Modules complete in this genome
  Pyrimidine ribonucleotide biosynthesis, UMP => UDP/UTP,CDP/CTP (M00052)
  Deoxyribonucleotide biosynthesis, ADP/GDP/CDP/UDP => dATP/dGTP/dCTP/dUTP (M00053)
